# Homologous recombination - Vanderwaltozyma polyspora
KEGG pathway vpo03440
Organism: Vanderwaltozyma polyspora (Eukaryotes > Fungi > Ascomycetes > Saccharomycetes)
The steps and any description are KEGG's general ones. This genome's genes are matched to them by orthology.
Class: Genetic Information Processing > Replication and repair

Homologous recombination (HR) is essential for the accurate repair of DNA double-strand breaks (DSBs), potentially lethal lesions. HR takes place in the late S-G2 phase of the cell cycle and involves the generation of a single-stranded region of DNA, followed by strand invasion, formation of a Holliday junction, DNA synthesis using the intact strand as a template, branch migration and resolution. It is investigated that RecA/Rad51 family proteins play a central role. The breast cancer susceptibility protein Brca2 and the RecQ helicase BLM (Bloom syndrome mutated) are tumor suppressors that maintain genome integrity, at least in part, through HR.

## Interactions and regulation (reference wiring, genes placed by orthology)
* Key: -> activation, -| inhibition, => induced expression, =| repressed expression, --- binding, -+- dissociation, ..> indirect effect, -/- lost interaction, ... state change.
* Kpol_2000p34 [RAD50] --- Kpol_413p14 [MRE11]

## Genes
* Kpol_2000p34: hypothetical protein [K10866; EC 3.6.-.-]
* Kpol_413p14: hypothetical protein [K10865]
* Kpol_1016p5: hypothetical protein [K10868]
* Kpol_1045p22: hypothetical protein [K04728; EC 2.7.11.1]
* Kpol_1032p38: hypothetical protein [K10957]
* Kpol_1036p43: hypothetical protein [K10958]
* Kpol_1025p37: hypothetical protein [K07466]
* Kpol_167p3: hypothetical protein [K10739]
* Kpol_1018p90: hypothetical protein [K04482]
* Kpol_1023p71: hypothetical protein [K10873]
* Kpol_1055p88: hypothetical protein [K10959]
* Kpol_483p12: hypothetical protein [K10959]
* Kpol_541p31: hypothetical protein [K10875; EC 5.6.2.-]
* Kpol_1071p14: hypothetical protein [K10877; EC 5.6.2.-]
* Kpol_1004p20: hypothetical protein [K02327; EC 2.7.7.7]
* Kpol_538p28: hypothetical protein [K02328]
* Kpol_1067p34: hypothetical protein [K03504]
* Kpol_1018p31: hypothetical protein [K10901; EC 5.6.2.4]
* Kpol_340p7: hypothetical protein [K03165; EC 5.6.2.1]
* Kpol_440p9: hypothetical protein [K08991; EC 3.1.22.-]
